Peinf101Scf01427g07003 targets
Petunia inflata, PlantRegMap

Method: promoter scan with the factor's binding motif, no further support

Genes with the motif in their promoter (473):
Peinf101Ctg13442000g00001, Peinf101Ctg13461424g00002, Peinf101Ctg13497696g00002, Peinf101Ctg13497700g00004, Peinf101Ctg13516934g00001, Peinf101Ctg13538522g00001, Peinf101Ctg13611644g00001, Peinf101Ctg13675163g00001, Peinf101Ctg13765786g00004, Peinf101Scf00001g26039, Peinf101Scf00001t22002, Peinf101Scf00002g01010, Peinf101Scf00005g00015, Peinf101Scf00010g04015, Peinf101Scf00019g17029, Peinf101Scf00019g18020, Peinf101Scf00019g25045, Peinf101Scf00030g04020, Peinf101Scf00032g00004, Peinf101Scf00032g22002, Peinf101Scf00036g06004, Peinf101Scf00038g01012, Peinf101Scf00038g06002, Peinf101Scf00039g19004, Peinf101Scf00044g00014,
Peinf101Scf00046g00006, Peinf101Scf00047g01008, Peinf101Scf00049g11030, Peinf101Scf00055g10017, Peinf101Scf00055g13013, Peinf101Scf00056g00027, Peinf101Scf00058g00012, Peinf101Scf00061g07020, Peinf101Scf00067g01014, Peinf101Scf00073g02031, Peinf101Scf00073g06018, Peinf101Scf00073g18006, Peinf101Scf00073g19002, Peinf101Scf00076g01015, Peinf101Scf00076g03020, Peinf101Scf00082g23021, Peinf101Scf00087g08013, Peinf101Scf00091t09001, Peinf101Scf00091t09002, Peinf101Scf00091t09003, Peinf101Scf00095g03008, Peinf101Scf00096g00020, Peinf101Scf00101g01030, Peinf101Scf00120g11012, Peinf101Scf00125g04028,
Peinf101Scf00132g14012, Peinf101Scf00138g04039, Peinf101Scf00146g05005, Peinf101Scf00146g11021, Peinf101Scf00146g12031, Peinf101Scf00146g14035, Peinf101Scf00151g16004, Peinf101Scf00152g14021, Peinf101Scf00160g20006, Peinf101Scf00160g21011, Peinf101Scf00167g09014, Peinf101Scf00169g09001, Peinf101Scf00171g05025, Peinf101Scf00179g00010, Peinf101Scf00187g03019, Peinf101Scf00191g40006, Peinf101Scf00191g47033, Peinf101Scf00192g08013, Peinf101Scf00194g05012, Peinf101Scf00197g11011, Peinf101Scf00197g19020, Peinf101Scf00197g29031, Peinf101Scf00199g14008, Peinf101Scf00200g17001, Peinf101Scf00208g02019,
Peinf101Scf00216g03001, Peinf101Scf00222g04010, Peinf101Scf00223g00021, Peinf101Scf00227g04011, Peinf101Scf00229g02031, Peinf101Scf00229g03017, Peinf101Scf00229g14016, Peinf101Scf00231g22019, Peinf101Scf00235g10018, Peinf101Scf00238g01015, Peinf101Scf00244g00026, Peinf101Scf00249g13027, Peinf101Scf00255g03015, Peinf101Scf00255g04036, Peinf101Scf00255g08022, Peinf101Scf00258g17012, Peinf101Scf00261g06016, Peinf101Scf00261g07017, Peinf101Scf00264g08026, Peinf101Scf00264t07001, Peinf101Scf00269g00021, Peinf101Scf00269g00022, Peinf101Scf00276g08023, Peinf101Scf00280g04006, Peinf101Scf00290g00013,
Peinf101Scf00297g04026, Peinf101Scf00302g04017, Peinf101Scf00302t04001, Peinf101Scf00303g14010, Peinf101Scf00318g06005, Peinf101Scf00331g02009, Peinf101Scf00336g22020, Peinf101Scf00337t02001, Peinf101Scf00342g09014, Peinf101Scf00347g03017, Peinf101Scf00357g06028, Peinf101Scf00359g04023, Peinf101Scf00366g02021, Peinf101Scf00366t01001, Peinf101Scf00381g01009, Peinf101Scf00381g15026, Peinf101Scf00381g24003, Peinf101Scf00384g05018, Peinf101Scf00385g00008, Peinf101Scf00385g02006, Peinf101Scf00392g00004, Peinf101Scf00395g03031, Peinf101Scf00395g05045, Peinf101Scf00408g00024, Peinf101Scf00413g08013,
Peinf101Scf00413g11016, Peinf101Scf00416g22004, Peinf101Scf00416g23028, Peinf101Scf00418g03015, Peinf101Scf00418g06005, Peinf101Scf00427g04018, Peinf101Scf00435g04009, Peinf101Scf00436g02024, Peinf101Scf00439g08010, Peinf101Scf00441g01002, Peinf101Scf00442g02020, Peinf101Scf00444g15013, Peinf101Scf00445g11025, Peinf101Scf00445g23011, Peinf101Scf00457g22016, Peinf101Scf00458g02001, Peinf101Scf00461g07002, Peinf101Scf00471g00015, Peinf101Scf00471g12015, Peinf101Scf00476g06039, Peinf101Scf00477g07016, Peinf101Scf00482g01022, Peinf101Scf00482g03039, Peinf101Scf00482g06042, Peinf101Scf00485g04007,
Peinf101Scf00486g02012, Peinf101Scf00493g00030, Peinf101Scf00494g01020, Peinf101Scf00500g02026, Peinf101Scf00500g06009, Peinf101Scf00500g13004, Peinf101Scf00516t03001, Peinf101Scf00527g07002, Peinf101Scf00536g16009, Peinf101Scf00543g08017, Peinf101Scf00545g03017, Peinf101Scf00557g12021, Peinf101Scf00564g00012, Peinf101Scf00567g02043, Peinf101Scf00570g01014, Peinf101Scf00570g04003, Peinf101Scf00571g27003, Peinf101Scf00575g03002, Peinf101Scf00575g05018, Peinf101Scf00575g06025, Peinf101Scf00575g07031, Peinf101Scf00584g00002, Peinf101Scf00586g11002, Peinf101Scf00590g12015, Peinf101Scf00590g20035,
Peinf101Scf00590g25004, Peinf101Scf00590g26019, Peinf101Scf00591g00008, Peinf101Scf00594g01025, Peinf101Scf00594g10015, Peinf101Scf00597g00028, Peinf101Scf00600g07021, Peinf101Scf00605g00024, Peinf101Scf00606g06005, Peinf101Scf00614g13006, Peinf101Scf00614g13023, Peinf101Scf00618g07016, Peinf101Scf00622g09005, Peinf101Scf00631t06001, Peinf101Scf00632g01017, Peinf101Scf00634g02015, Peinf101Scf00645g06001, Peinf101Scf00650g04012, Peinf101Scf00650g08028, Peinf101Scf00650g21003, Peinf101Scf00652g03017, Peinf101Scf00652g13005, Peinf101Scf00657g02010, Peinf101Scf00661g04046, Peinf101Scf00664g03001,
Peinf101Scf00674g06006, Peinf101Scf00677g07005, Peinf101Scf00680g05018, Peinf101Scf00686g02055, Peinf101Scf00689g01019, Peinf101Scf00692g18004, Peinf101Scf00692t03001, Peinf101Scf00702g13012, Peinf101Scf00714g05020, Peinf101Scf00714g06019, Peinf101Scf00719g01001, Peinf101Scf00735g08004, Peinf101Scf00736g29021, Peinf101Scf00737g16007, Peinf101Scf00782g02042, Peinf101Scf00782g05008, Peinf101Scf00782g16028, Peinf101Scf00782g17030, Peinf101Scf00787g02034, Peinf101Scf00789g02004, Peinf101Scf00789g04022, Peinf101Scf00791g00039, Peinf101Scf00796g01005, Peinf101Scf00809g02008, Peinf101Scf00812g00002,
Peinf101Scf00823g05009, Peinf101Scf00832g03004, Peinf101Scf00832g04005, Peinf101Scf00837g03008, Peinf101Scf00837t04001, Peinf101Scf00838g06003, Peinf101Scf00850g05025, Peinf101Scf00851g00020, Peinf101Scf00872g08016, Peinf101Scf00872t09001, Peinf101Scf00877g02006, Peinf101Scf00879g03016, Peinf101Scf00879g16003, Peinf101Scf00883g04012, Peinf101Scf00898g04045, Peinf101Scf00906g10028, Peinf101Scf00909g01009, Peinf101Scf00909g03002, Peinf101Scf00925g06015, Peinf101Scf00925g06020, Peinf101Scf00928g04028, Peinf101Scf00928g09016, Peinf101Scf00930g13009, Peinf101Scf00931g05009, Peinf101Scf00959g03011,
Peinf101Scf00961g02017, Peinf101Scf00961g03018, Peinf101Scf00962g07010, Peinf101Scf00962t19001, Peinf101Scf00968g04017, Peinf101Scf00968g05013, Peinf101Scf00979g00024, Peinf101Scf00979g00025, Peinf101Scf00979g02022, Peinf101Scf00981g01019, Peinf101Scf00982g01013, Peinf101Scf00990g02028, Peinf101Scf00995g02001, Peinf101Scf01001t00001, Peinf101Scf01009g02010, Peinf101Scf01026g08011, Peinf101Scf01032g05005, Peinf101Scf01044g06063, Peinf101Scf01050g00018, Peinf101Scf01061g02010, Peinf101Scf01063g11004, Peinf101Scf01063g14008, Peinf101Scf01065t01003, Peinf101Scf01075g04015, Peinf101Scf01083g00007,
Peinf101Scf01093g09001, Peinf101Scf01119g01004, Peinf101Scf01119g07016, Peinf101Scf01119g08031, Peinf101Scf01123g02010, Peinf101Scf01129g03011, Peinf101Scf01142g07013, Peinf101Scf01153g05012, Peinf101Scf01161g03007, Peinf101Scf01164g03025, Peinf101Scf01164g06028, Peinf101Scf01164g09021, Peinf101Scf01168g00016, Peinf101Scf01184g03018, Peinf101Scf01190g00013, Peinf101Scf01192g09054, Peinf101Scf01214g01025, Peinf101Scf01224g00024, Peinf101Scf01227g00006, Peinf101Scf01230g02002, Peinf101Scf01234g10044, Peinf101Scf01245g01006, Peinf101Scf01254t07001, Peinf101Scf01261g01024, Peinf101Scf01262g07010,
Peinf101Scf01270g01006, Peinf101Scf01271g04032, Peinf101Scf01271t07001, Peinf101Scf01272g00025, Peinf101Scf01272g02039, Peinf101Scf01292g01023, Peinf101Scf01292g07031, Peinf101Scf01294g07095, Peinf101Scf01317g02027, Peinf101Scf01317g03038, Peinf101Scf01317g05027, Peinf101Scf01317g12057, Peinf101Scf01329t07002, Peinf101Scf01330g00016, Peinf101Scf01345g01007, Peinf101Scf01349g09014, Peinf101Scf01353g02039, Peinf101Scf01365g02008, Peinf101Scf01380g01001, Peinf101Scf01380g01002, Peinf101Scf01380g05001, Peinf101Scf01386g00013, Peinf101Scf01427g06001, Peinf101Scf01452g14026, Peinf101Scf01482g06033,
Peinf101Scf01482g12029, Peinf101Scf01484g00014, Peinf101Scf01508t01001, Peinf101Scf01510g01021, Peinf101Scf01518g00002, Peinf101Scf01530g01006, Peinf101Scf01533g03055, Peinf101Scf01533g05065, Peinf101Scf01533g05080, Peinf101Scf01539g05007, Peinf101Scf01556g00021, Peinf101Scf01556g05045, Peinf101Scf01563g00001, Peinf101Scf01625g00002, Peinf101Scf01632g03027, Peinf101Scf01645g01003, Peinf101Scf01645g01045, Peinf101Scf01673g00013, Peinf101Scf01691g03011, Peinf101Scf01701g02008, Peinf101Scf01720g03001, Peinf101Scf01724g05022, Peinf101Scf01734g03042, Peinf101Scf01734g06072, Peinf101Scf01775g05022,
Peinf101Scf01775g05023, Peinf101Scf01775g07010, Peinf101Scf01784g01001, Peinf101Scf01786g06006, Peinf101Scf01801g01019, Peinf101Scf01836g04016, Peinf101Scf01836g05026, Peinf101Scf01836g09021, Peinf101Scf01839g00013, Peinf101Scf01844g00025, Peinf101Scf01848g00028, Peinf101Scf01853g03039, Peinf101Scf01853g05017, Peinf101Scf01886g02007, Peinf101Scf01889g02039, Peinf101Scf01889g03010, Peinf101Scf01889g06004, Peinf101Scf01893g00025, Peinf101Scf01902g00007, Peinf101Scf01915g00012, Peinf101Scf01919g00008, Peinf101Scf01964g01038, Peinf101Scf02017g01062, Peinf101Scf02092g01011, Peinf101Scf02093g01014,
Peinf101Scf02122g00018, Peinf101Scf02122g01026, Peinf101Scf02132g01002, Peinf101Scf02135g01001, Peinf101Scf02138g03028, Peinf101Scf02160g02004, Peinf101Scf02206g01009, Peinf101Scf02274g00009, Peinf101Scf02312g00021, Peinf101Scf02318g11075, Peinf101Scf02332g02005, Peinf101Scf02365g00016, Peinf101Scf02395g03002, Peinf101Scf02408g00003, Peinf101Scf02470g00018, Peinf101Scf02569g04023, Peinf101Scf02612g01016, Peinf101Scf02641g00002, Peinf101Scf02641g00030, Peinf101Scf02664g00025, Peinf101Scf02685g00023, Peinf101Scf02687g00039, Peinf101Scf02707g01015, Peinf101Scf02714g01005, Peinf101Scf02714g01021,
Peinf101Scf02714g01023, Peinf101Scf02751g00011, Peinf101Scf02805g00002, Peinf101Scf02808g00014, Peinf101Scf02872g01010, Peinf101Scf02876g00076, Peinf101Scf02918g00006, Peinf101Scf02918g01033, Peinf101Scf02920g00032, Peinf101Scf03000g00008, Peinf101Scf03005g00004, Peinf101Scf03005g04028, Peinf101Scf03043g00005, Peinf101Scf03078g00027, Peinf101Scf03119g00003, Peinf101Scf03134g00006, Peinf101Scf03145g01003, Peinf101Scf03175g00002, Peinf101Scf03184g00002, Peinf101Scf03283g00005, Peinf101Scf03351g00005, Peinf101Scf03423g00011, Peinf101Scf03436g00012, Peinf101Scf03482g00016, Peinf101Scf03511g00011,
Peinf101Scf03526g04008, Peinf101Scf03538g01021, Peinf101Scf03555g00022, Peinf101Scf03593g00012, Peinf101Scf03622g00016, Peinf101Scf03629g00009, Peinf101Scf03679g04006, Peinf101Scf03679g04035, Peinf101Scf03801g00001, Peinf101Scf03845g00014, Peinf101Scf03896g00001, Peinf101Scf04117g00022, Peinf101Scf04220g01001, Peinf101Scf04259g00018, Peinf101Scf04277g00001, Peinf101Scf04304g00004, Peinf101Scf04339g00010, Peinf101Scf04519g02015, Peinf101Scf04890g00008, Peinf101Scf04901g00017, Peinf101Scf04901g00020, Peinf101Scf04949g00005, Peinf101Scf04969g00005, Peinf101Scf04969g00008, Peinf101Scf05015g00019,
Peinf101Scf05044t00001, Peinf101Scf05095g02055, Peinf101Scf05306g00011, Peinf101Scf05523g00010, Peinf101Scf05738g00030, Peinf101Scf06232g00012, Peinf101Scf06428g00014, Peinf101Scf06510g00006, Peinf101Scf06527g00026, Peinf101Scf07121g00002, Peinf101Scf07181g00001, Peinf101Scf07361g00007, Peinf101Scf07955g00004, Peinf101Scf08060g00006, Peinf101Scf08489g00003, Peinf101Scf09566g00009, Peinf101Scf11273g00014, Peinf101Scf11671g00006, Peinf101Scf14126g00001, Peinf101Scf14210g00002, Peinf101Scf14344g00007, Peinf101Scf14971g00003, Peinf101Scf16538g00007
